Fatty acid biosynthesis - Agromyces intestinalis
KEGG pathway ail00061
Organism: Agromyces intestinalis (Prokaryotes > Bacteria > Actinomycetota > Agromyces)
Projected from a reference pathway through KEGG orthologs, so not all of it need apply to this organism.
Only part of this genome's gene assignments is listed here.
Class: Metabolism > Lipid metabolism

[Reactions]
- Acetoacetyl-[acp] <=> (3R)-3-Hydroxybutanoyl-[acyl-carrier protein]. (3R)-3-Hydroxybutanoyl-[acyl-carrier protein] + NADP+ <=> Acetoacetyl-[acp] + NADPH + H+ (R04533, EC 1.1.1.100). Catalysed by 3-oxoacyl-[acyl-carrier protein] reductase: FLP10_11610.
- 3-Oxohexanoyl-[acp] <=> (3R)-3-Hydroxyhexanoyl-[acyl-carrier protein]. (3R)-3-Hydroxyhexanoyl-[acyl-carrier protein] + NADP+ <=> 3-Oxohexanoyl-[acp] + NADPH + H+ (R04953, EC 1.1.1.100). Catalysed by 3-oxoacyl-[acyl-carrier protein] reductase: FLP10_11610.
- 3-Oxooctanoyl-[acp] <=> (3R)-3-Hydroxyoctanoyl-[acyl-carrier protein]. (3R)-3-Hydroxyoctanoyl-[acyl-carrier protein] + NADP+ <=> 3-Oxooctanoyl-[acp] + NADPH + H+ (R04536, EC 1.1.1.100). Catalysed by 3-oxoacyl-[acyl-carrier protein] reductase: FLP10_11610.
- 3-Oxodecanoyl-[acp] <=> (3R)-3-Hydroxydecanoyl-[acyl-carrier protein]. (3R)-3-Hydroxydecanoyl-[acyl-carrier protein] + NADP+ <=> 3-Oxodecanoyl-[acp] + NADPH (R04534, EC 1.1.1.100). Catalysed by 3-oxoacyl-[acyl-carrier protein] reductase: FLP10_11610.
- 3-Oxododecanoyl-[acp] <=> (3R)-3-Hydroxydodecanoyl-[acyl-carrier protein]. (3R)-3-Hydroxydodecanoyl-[acyl-carrier protein] + NADP+ <=> 3-Oxododecanoyl-[acp] + NADPH + H+ (R04964, EC 1.1.1.100). Catalysed by 3-oxoacyl-[acyl-carrier protein] reductase: FLP10_11610.
- 3-Oxotetradecanoyl-[acp] <=> (3R)-3-Hydroxytetradecanoyl-[acyl-carrier protein]. (3R)-3-Hydroxytetradecanoyl-[acyl-carrier protein] + NADP+ <=> 3-Oxotetradecanoyl-[acp] + NADPH + H+ (R04566, EC 1.1.1.100). Catalysed by 3-oxoacyl-[acyl-carrier protein] reductase: FLP10_11610.
- 3-Oxohexadecanoyl-[acp] <=> (3R)-3-Hydroxypalmitoyl-[acyl-carrier protein]. (3R)-3-Hydroxypalmitoyl-[acyl-carrier protein] + NADP+ <=> 3-Oxohexadecanoyl-[acp] + NADPH + H+ (R04543, EC 1.1.1.100). Catalysed by 3-oxoacyl-[acyl-carrier protein] reductase: FLP10_11610.
- Acetyl-CoA + Malonyl-[acyl-carrier protein] => Acetoacetyl-[acp]. Acetyl-CoA + Malonyl-[acyl-carrier protein] <=> Acetoacetyl-[acp] + CoA + CO2 (R10707, EC 2.3.1.180). Catalysed by 3-oxoacyl-[acyl-carrier-protein] synthase III: FLP10_00490.
- Hexadecanoic acid => Palmitoyl-CoA. ATP + Hexadecanoic acid + CoA <=> AMP + Palmitoyl-CoA + Diphosphate (R01280, EC 6.2.1.3). Catalysed by long-chain-fatty-acid---CoA ligase: FLP10_11555.
- 3-Oxoacyl-[acyl-carrier protein] <=> (3R)-3-Hydroxyacyl-[acyl-carrier protein]. (3R)-3-Hydroxyacyl-[acyl-carrier protein] + NADP+ <=> 3-Oxoacyl-[acyl-carrier protein] + NADPH + H+ (R02767, EC 1.1.1.100). Catalysed by 3-oxoacyl-[acyl-carrier protein] reductase: FLP10_11610.
- 3-Oxostearoyl-[acp] <=> (3R)-3-Hydroxyoctadecanoyl-[acyl-carrier protein]. 3-Oxostearoyl-[acp] + NADPH + H+ <=> (3R)-3-Hydroxyoctadecanoyl-[acyl-carrier protein] + NADP+ (R07763, EC 1.1.1.100). Catalysed by 3-oxoacyl-[acyl-carrier protein] reductase: FLP10_11610.
- Long-chain fatty acid => Long-chain acyl-CoA. ATP + Long-chain fatty acid + CoA <=> AMP + Diphosphate + Long-chain acyl-CoA (R00390, EC 6.2.1.3). Catalysed by long-chain-fatty-acid---CoA ligase: FLP10_11555.

[Modules complete in this genome]
- beta-Oxidation, acyl-CoA synthesis (M00086)
